L-proline biosynthesis in Pichia membranifaciens

Class: Amino-acid biosynthesis. Proteins placed by automatic annotation (unreviewed entries).

Sub-pathway: L-glutamate 5-semialdehyde from L-glutamate
Step 2 of 2: glutamate-5-semialdehyde dehydrogenase (EC 1.2.1.41). Genes: PMKS-002010 (A0A1Q2YG70)
  L-glutamate 5-semialdehyde + phosphate + NADP(+) = L-glutamyl 5-phosphate + NADPH + H(+) [RHEA:19541]

Sub-pathway: L-glutamate 5-semialdehyde from L-ornithine
Step 1 of 1: ornithine aminotransferase (EC 2.6.1.13). Genes: PMKS-001784 (A0A1Q2YFZ6)
  a 2-oxocarboxylate + L-ornithine = L-glutamate 5-semialdehyde + an L-alpha-amino acid [RHEA:13877]

Sub-pathway: L-proline from L-glutamate 5-semialdehyde
Step 1 of 1: pyrroline-5-carboxylate reductase (EC 1.5.1.2). Genes: PMKS-001038 (A0A1Q2YDF1)
  L-proline + NADP(+) = (S)-1-pyrroline-5-carboxylate + NADPH + 2 H(+) [RHEA:14109]
